Organism: Pisum sativum
Source: MapMan bin assignment (PLAZA 5.0)

Genes assigned to this bin (3):
- Psat5g020640
- Psat2g164840
- Psat4g222840

MapMan bin: Protein biosynthesis > aminoacyl-tRNA synthetase activities > tryptophan-tRNA ligase
Identifier: 17.2.20
Parent bin: Protein biosynthesis > aminoacyl-tRNA synthetase activities
